One subsystem of AGORA2 Enterococcus faecalis ERR2221203, a genome-scale metabolic model of Enterococcus faecalis ERR2221203, version 2.01: 24 reactions and 6 genes.

1. Chorismate pyruvate lyase, EC 4.1.3.40
   chorismate => 4-hydroxybenzoate + Pyruvate  (cytosol)
   MetaNetX MNXR1161

2. Hydroxybenzoate octaprenyltransferase, EC 2.5.1.39
   4-hydroxybenzoate + all-trans-Octaprenyl diphosphate => 3-Octaprenyl-4-hydroxybenzoate + Diphosphate  (cytosol)
   MetaNetX MNXR55621

3. Octaprenyl-hydroxybenzoate decarboxylase, EC 4.1.1.-
   3-Octaprenyl-4-hydroxybenzoate + H+ => 2-Octaprenylphenol + CO2  (cytosol)
   MetaNetX MNXR3978

4. 2-Octaprenylphenol hydroxylase (anaerobic)
   2-Octaprenylphenol + 2 ATP + 3 H2O + NAD+ => 2-Octaprenyl-6-hydroxyphenol + 2 ADP + 3 H+ + NADH + 2 phosphate  (cytosol)
   MetaNetX MNXR3981

5. 2-octaprenyl-6-hydroxyphenol methylase, EC 2.1.1.222, 2.1.1.64
   2-Octaprenyl-6-hydroxyphenol + S-Adenosyl-L-methionine => 2-Octaprenyl-6-methoxyphenol + S-Adenosyl-L-homocysteine + H+  (cytosol)
   MetaNetX MNXR3953

6. 2-octaprenyl-6-methoxyphenol hydroxylase (anaerobic), EC 1.14.13.-
   2-Octaprenyl-6-methoxyphenol + 2 ATP + 3 H2O + NAD+ => 2-Octaprenyl-6-methoxy-1,4-benzoquinol + 2 ADP + 3 H+ + NADH + 2 phosphate  (cytosol)

7. 2-Octaprenyl-6-methoxy-benzoquinol methylase, EC 2.1.1.201
   2-Octaprenyl-6-methoxy-1,4-benzoquinol + S-Adenosyl-L-methionine => 2-Octaprenyl-3-methyl-6-methoxy- 1,4-benzoquinol + S-Adenosyl-L-homocysteine + H+  (cytosol)
   MetaNetX MNXR69584

8. 2-Octaprenyl-3-methyl-6-methoxy-1,4-benzoquinol hydroxylase (anaerobic), EC 1.14.13.-
   2-Octaprenyl-3-methyl-6-methoxy- 1,4-benzoquinol + 2 ATP + 3 H2O + NAD+ => 2-Octaprenyl-3-methyl-5-hydroxy-6-methoxy-1,4-benzoquinol + 2 ADP + 3 H+ + NADH + 2 phosphate  (cytosol)
   MetaNetX MNXR69587

9. 3-Dimethylubiquinonol 3-methyltransferase, EC 2.1.1.64
   2-Octaprenyl-3-methyl-5-hydroxy-6-methoxy-1,4-benzoquinol + S-Adenosyl-L-methionine => S-Adenosyl-L-homocysteine + H+ + Ubiquinol-8  (cytosol)
   MetaNetX MNXR1632

10. S-adenosylmethione,2-demthylmenaquinone methyltransferase (menaquinone 7)
   S-Adenosyl-L-homocysteine + Menaquinol 7 + NADP+ => 2-Demethylmenaquinone 7 + S-Adenosyl-L-methionine + NADPH  (cytosol)
   MetaNetX MNXR93929

11. 1,4-dihydroxy-2-naphthoate polyprenyltransferase, EC 2.5.1.74
   2-Demethylmenaquinone 7 + CO2 + NADH + Diphosphate => 1,4-Dihydroxy-2-naphthoate + all-trans-Heptaprenyl diphosphate + NAD+  (cytosol)
   MetaNetX MNXR79883

12. 1,4-dihydroxy-2-naphthoate octaprenyltransferase
   1,4-Dihydroxy-2-naphthoate + all-trans-Octaprenyl diphosphate => 2-Demethylmenaquinone 8 + CO2 + H+ + Diphosphate  (cytosol)

13. S-adenosylmethione:2-demthylmenaquinone methyltransferase (menaquinone 8)
   2-Demethylmenaquinone 8 + S-Adenosyl-L-methionine <=> S-Adenosyl-L-homocysteine + H+ + Menaquinone 8  (cytosol)
   MetaNetX MNXR68360

14. 1,4-dihydroxy-2-naphthoate octaprenyltransferase, EC 2.5.1.74
   1,4-Dihydroxy-2-naphthoate + H+ + all-trans-Octaprenyl diphosphate => 2-Demethylmenaquinol 8 + CO2 + Diphosphate  (cytosol)
   MetaNetX MNXR55224

15. S-adenosylmethione:2-demthylmenaquinole methyltransferase (menaquinone 8), EC 2.1.1.163
   2-Demethylmenaquinol 8 + S-Adenosyl-L-methionine => S-Adenosyl-L-homocysteine + H+ + Menaquinol 8  (cytosol)
   MetaNetX MNXR710

16. 2 succinyl 6 hydroxy 2 4 cyclohexadiene 1 carboxylate synthase, EC 4.2.99.20, 2.2.1.9
   2-Oxoglutarate + H+ + Isochorismate <=> 2-Succinyl-6-hydroxy-2,4-cyclohexadiene-1-carboxylate + CO2 + Pyruvate  (cytosol)
   MetaNetX MNXR27537

17. O-succinylbenzoate-CoA synthase, EC 4.2.1.-
   2-Succinyl-6-hydroxy-2,4-cyclohexadiene-1-carboxylate => H2O + o-Succinylbenzoate  (cytosol)
   Genes: ERR2221203.contigs.RAST.CDS.755
   MetaNetX MNXR4945

18. o-succinylbenzoate-CoA ligase, EC 6.2.1.26
   ATP + CoA + o-Succinylbenzoate => AMP + Diphosphate + O-Succinylbenzoyl-CoA  (cytosol)
   Genes: ERR2221203.contigs.RAST.CDS.751
   MetaNetX MNXR4944

19. 1,4-dihydroxy-2-naphthoyl-CoA synthase
   H+ + O-Succinylbenzoyl-CoA => 1,4-Dihydroxy-2-naphthoyl-CoA + H2O  (cytosol)
   Genes: ERR2221203.contigs.RAST.CDS.750

20. 1,4-dihydroxy-2-naphthoyl-CoA hydrolase
   1,4-Dihydroxy-2-naphthoyl-CoA + H2O => CoA + 1,4-Dihydroxy-2-naphthoate + H+  (cytosol)

21. naphthoate synthase, EC 4.1.3.36
   O-Succinylbenzoyl-CoA => CoA + 1,4-Dihydroxy-2-naphthoate  (cytosol)
   Genes: ERR2221203.contigs.RAST.CDS.750
   MetaNetX MNXR3857

22. isochorismate synthase, EC 5.4.99.6
   chorismate <=> Isochorismate  (cytosol)
   Genes: ERR2221203.contigs.RAST.CDS.752 or ERR2221203.contigs.RAST.CDS.752
   MetaNetX MNXR3070

23. 2-succinyl-5-enolpyruvyl-6-hydroxy-3-cyclohexene-1-carboxylic-acid synthase, EC 2.2.1.9
   2-Oxoglutarate + H+ + Isochorismate => 2-Succinyl-5-enolpyruvyl-6-hydroxy-3-cyclohexene-1-carboxylate + CO2  (cytosol)
   Genes: ERR2221203.contigs.RAST.CDS.753
   MetaNetX MNXR57284

24. 2-succinyl-6-hydroxy-2,4-cyclohexadiene-1-carboxylate synthase, EC 4.2.99.20
   2-Succinyl-5-enolpyruvyl-6-hydroxy-3-cyclohexene-1-carboxylate => 2-Succinyl-6-hydroxy-2,4-cyclohexadiene-1-carboxylate + Pyruvate  (cytosol)
   Genes: ERR2221203.contigs.RAST.CDS.754
   MetaNetX MNXR57288

Subsystem: Ubiquinone and other terpenoid-quinone biosynthesis